MapMan bin: Cytoskeleton organisation > plastid movement > actin stability co-factor (PMIR)
Species: Dioscorea dumetorum
Database: MapMan bin assignment (PLAZA 5.0)
Identifier: 20.5.5
Parent bin: Cytoskeleton organisation > plastid movement

Genes assigned to this bin (2):
- DDU314G0134
- DDU225G0010
